MapMan bin: External stimuli response > salinity > gibberellin-abscisic acid signalling pathways crosstalk
Species: Fragaria vesca
Database: MapMan bin assignment (PLAZA 5.0)
Identifier: 26.6.2
Parent bin: External stimuli response > salinity
Child terms with annotated genes: External stimuli response > salinity > gibberellin-abscisic acid signalling pathways crosstalk > transcription factor (DELLA) (2); External stimuli response > salinity > gibberellin-abscisic acid signalling pathways crosstalk > ubiquitin protein ligase (XERICO) (1)

External stimuli response > salinity > gibberellin-abscisic acid signalling pathways crosstalk > transcription factor (DELLA) (2):
FvH4_1g04080, FvH4_4g34110

External stimuli response > salinity > gibberellin-abscisic acid signalling pathways crosstalk > ubiquitin protein ligase (XERICO) (1):
- FvH4_6g40400
